A KEGG organism pathway
Organism: Francisella hispaniensis 3523 (Prokaryotes > Bacteria > other Gammaproteobacteria > Francisella)
Genes are placed on KEGG's reference pathway by orthology. The organism may not use every step.

## Reactions
* beta-Alanine => Pantothenate. ATP + (R)-Pantoate + beta-Alanine <=> AMP + Diphosphate + Pantothenate (R02473, EC 6.3.2.1). Catalysed by pantoate--beta-alanine ligase: FN3523_1417.
* L-Aspartate => beta-Alanine. L-Aspartate <=> beta-Alanine + CO2 (R00489, EC 4.1.1.11, 4.1.1.15). Catalysed by aspartate 1-decarboxylase: FN3523_1418; glutamate decarboxylase: FN3523_1773.

This pathway is beta-Alanine metabolism - Francisella hispaniensis 3523.
KEGG pathway fcn00410
Class: Metabolism > Metabolism of other amino acids
